Organism: Geothermobacter hydrogeniphilus. Proteins placed by automatic annotation (unreviewed entries).

Member: acyl phosphate:glycerol-3-phosphate acyltransferase (EC 2.3.1.275). Genes: plsY (B5V00_15615, A0A1X0XPZ1)
  an acyl phosphate + sn-glycerol 3-phosphate = a 1-acyl-sn-glycero-3-phosphate + phosphate [RHEA:34075]
Member: phosphate acyltransferase (EC 2.3.1.274). Genes: plsX (B5V00_01460, A0A1X0YEP5)
  a fatty acyl-[ACP] + phosphate = an acyl phosphate + holo-[ACP] [RHEA:42292]

Pathway: phospholipid metabolism (lipid metabolism) in Geothermobacter hydrogeniphilus.
